Organism: Copsychus sechellarum. Proteins placed by automatic annotation (unreviewed entries).

Sub-pathway: L-serine from 3-phospho-D-glycerate
Step 1 of 3: phosphoglycerate dehydrogenase (EC 1.1.1.95). Genes: Phgdh (COPSEC_R11970, A0A851VHP8)
  (2R)-3-phosphoglycerate + NAD(+) = 3-phosphooxypyruvate + NADH + H(+) [RHEA:12641]
Step 2 of 3: phosphoserine transaminase (EC 2.6.1.52). Genes: Psat1 (COPSEC_R13253, A0A851VUK5)
  O-phospho-L-serine + 2-oxoglutarate = 3-phosphooxypyruvate + L-glutamate [RHEA:14329]
Step 3 of 3: phosphoserine phosphatase (EC 3.1.3.3). Genes: Psph (COPSEC_R10221, A0A851VK46)
  O-phospho-D-serine + H2O = D-serine + phosphate [RHEA:24873]
  O-phospho-L-serine + H2O = L-serine + phosphate [RHEA:21208]

Pathway: L-serine biosynthesis (amino-acid biosynthesis) in Copsychus sechellarum.
